Biotin biosynthesis in Filimonas effusa

Class: Cofactor biosynthesis. Proteins placed by automatic annotation (unreviewed entries).

Sub-pathway: 7,8-diaminononanoate from 8-amino-7-oxononanoate (SAM route)
Step 1 of 1: adenosylmethionine--8-amino-7-oxononanoate transaminase (EC 2.6.1.62). Genes: bioA (ESB13_05245, A0A4Q1DA13)
  (8S)-8-amino-7-oxononanoate + S-adenosyl-L-methionine = S-adenosyl-4-methylsulfanyl-2-oxobutanoate + (7R,8S)-7,8-diammoniononanoate [RHEA:16861]

Sub-pathway: biotin from 7,8-diaminononanoate
Step 1 of 2: dethiobiotin synthase (EC 6.3.3.3). Genes: bioD (ESB13_05235, A0A4Q1DA02)
  (7R,8S)-7,8-diammoniononanoate + CO2 + ATP = (4R,5S)-dethiobiotin + ADP + phosphate + 3 H(+) [RHEA:15805]
  (7R,8S)-8-amino-7-(carboxyamino)nonanoate + ATP = (4R,5S)-dethiobiotin + ADP + phosphate + H(+) [RHEA:63684]
Step 2 of 2: biotin synthase (EC 2.8.1.6). Genes: bioB (ESB13_05240, A0A4Q1DC81)
  (4R,5S)-dethiobiotin + (sulfur carrier)-SH + 2 reduced [2Fe-2S]-[ferredoxin] + 2 S-adenosyl-L-methionine = (sulfur carrier)-H + biotin + 2 5'-deoxyadenosine + 2 L-methionine + 2 oxidized [2Fe-2S]-[ferredoxin] [RHEA:22060]
